Organism: Herpetosiphon aurantiacus DSM 785, genome GCA_000018565.1 (Chloroflexota); 7 of 12 orthologous groups of one pathway present.

- CpaB, Flp/Tad pilus assembly protein CpaB/RcpC (COG3745): Haur_4611 (ABX07242.1, 363 aa)
- CpaE, Flp/Tad pilus assembly ATPase CpaE/TadZ, contains N-terminal REC/TadZ_N domain (COG4963): Haur_4612 (ABX07243.1, 417 aa)
- CpaF, Flp/Tad pilus assembly ATPase CpaF/TadA (COG4962): Haur_2507 (ABX05145.1, 513 aa), Haur_4613 (ABX07244.1, 467 aa)
- TadB, Flp/Tad pilus assembly platform protein TadB (COG4965): Haur_4614 (ABX07245.1, 329 aa)
- TadC, Flp/Tad pilus assembly platform protein TadC (COG2064): Haur_4615 (ABX07246.1, 301 aa)
- TadD, Flp/Tad pilus assembly pilotin TadD, contains TPR repeats (COG5010): Haur_3228 (ABX05865.1, 726 aa), Haur_3469 (ABX06105.1, 1161 aa), Haur_3472 (ABX06108.1, 916 aa), Haur_4968 (ABX07598.1, 464 aa)
- TadE, Flp/Tad pilus assembly protein TadE/TadG (TadG includes C-terminal von Willebrand factor A (vWFA) domain) (COG4961): Haur_3943 (ABX06577.1, 177 aa), Haur_3944 (ABX06578.1, 170 aa)
Not found in this genome: CpaA (COG4960), CpaC (COG4964), Flp (COG3847), RcpB (COG6008), TadF (COG6007)

Pathway or system: Flp/Tad pili.
